L-lysine degradation via saccharopine pathway in Cereibacter ovatus

Class: Amino-acid degradation. Proteins placed by automatic annotation (unreviewed entries).

Sub-pathway: glutaryl-CoA from L-lysine
Step 6 of 6: dihydrolipoyllysine-residue succinyltransferase (EC 2.3.1.61). Genes: SAMN05878503_10464 (A0A285CPL2)
  N(6)-[(R)-dihydrolipoyl]-L-lysyl-[protein] + succinyl-CoA = N(6)-[(R)-S(8)-succinyldihydrolipoyl]-L-lysyl-[protein] + CoA [RHEA:15213]
